Lysine degradation in Photobacterium phosphoreum
Subsystem of Photobacterium_phosphoreum_S48_bc43__testmultiplegenomes.RAST.fbamodel (TheMEMOLab/SalmonMicrobialGenomeAtlas_SMGA), a genome-scale metabolic model of Photobacterium phosphoreum. It holds 5 reactions and 5 genes.
The model file names no subsystems; reactions are grouped by the subsystem or pathway that their identifiers have in BiGG, VMH, KEGG or MetaCyc, so a group may be only a fragment of its pathway.

- NADH + H+ + Crotonyl-CoA → NAD + Butyryl-CoA in the cytosol_0. Butanoyl-CoA:(acceptor) 2,3-oxidoreductase (EC 1.3.1.44, 1.3.8.1), encoded by Photobacterium_phosphoreum_S48_bc43__testmultiplegenomes.RAST.CDS.1406 or Photobacterium_phosphoreum_S48_bc43__testmultiplegenomes.RAST.CDS.1405.
- L-Lysine + H+ → CO2 + Cadaverine in the cytosol_0. L lysine carboxy lyase cadaverine forming (EC 4.1.1.18), encoded by Photobacterium_phosphoreum_S48_bc43__testmultiplegenomes.RAST.CDS.612.
- NADPH + O2 + L-Lysine → H2O + NADP + N6-Hydroxy-L-lysine in the cytosol_0. L-lysine,NADPH:oxygen oxidoreductase (6-hydroxylating) (EC 1.14.13.59), encoded by Photobacterium_phosphoreum_S48_bc43__testmultiplegenomes.RAST.CDS.4564 or Photobacterium_phosphoreum_S48_bc43__testmultiplegenomes.RAST.CDS.4564.
- 2-Oxo-6-aminocaproate → H2O + H+ + delta1-Piperideine-2-carboxylate in the cytosol_0. 6-Amino-2-oxohexanoate cyclation, encoded by unknown gene.
- L-Lysine ⇌ L-beta-Lysine in the cytosol_0. L-Lysine 2,3-aminomutase (EC 5.4.3.2), encoded by Photobacterium_phosphoreum_S48_bc43__testmultiplegenomes.RAST.CDS.408.

Genes: Photobacterium_phosphoreum_S48_bc43__testmultiplegenomes.RAST.CDS.1406, Photobacterium_phosphoreum_S48_bc43__testmultiplegenomes.RAST.CDS.1405, Photobacterium_phosphoreum_S48_bc43__testmultiplegenomes.RAST.CDS.612, Photobacterium_phosphoreum_S48_bc43__testmultiplegenomes.RAST.CDS.4564, Photobacterium_phosphoreum_S48_bc43__testmultiplegenomes.RAST.CDS.408